Organism: Granulibacter bethesdensis CGDNIH1. Proteins placed by automatic annotation (unreviewed entries).

Sub-pathway: dUMP from dCTP (dUTP route)
Step 2 of 2: dUTP diphosphatase (EC 3.6.1.23). Genes: dut (GbCGDNIH1_0156, Q0BVU8)
  dUTP + H2O = dUMP + diphosphate + H(+) [RHEA:10248]

Pathway: dUMP biosynthesis (pyrimidine metabolism) in Granulibacter bethesdensis CGDNIH1.
